Gluconeogenesis in Marinobacterium aestuarii

Class: Carbohydrate biosynthesis. Proteins placed by automatic annotation (unreviewed entries).

Member: pyruvate, water dikinase (EC 2.7.9.2). Genes: A8C75_09255 (A0A1A9F5C2)
  pyruvate + ATP + H2O = phosphoenolpyruvate + AMP + phosphate + 2 H(+) [RHEA:11364]
Member: glucose-6-phosphate isomerase (EC 5.3.1.9). Genes: pgi (A8C75_14335, A0A1A9EZN6), pgi (A8C75_15050, A0A1A9F0I0)
  alpha-D-glucose 6-phosphate = beta-D-fructose 6-phosphate [RHEA:11816]
Member: triose-phosphate isomerase (EC 5.3.1.1). Genes: tpiA (A8C75_14585, A0A1A9F0H1), tpiA (A8C75_22280, A0A1A9F425)
  D-glyceraldehyde 3-phosphate = dihydroxyacetone phosphate [RHEA:18585]
Member: phosphoenolpyruvate carboxykinase (ATP) (EC 4.1.1.49). Genes: pckA (A8C75_21720, A0A1A9F3S8)
  oxaloacetate + ATP = phosphoenolpyruvate + ADP + CO2 [RHEA:18617]
